Pentose phosphate pathway in Leptolyngbya boryana NIES-2135

Class: Carbohydrate degradation. Proteins placed by automatic annotation (unreviewed entries).

Sub-pathway: D-ribose 5-phosphate from D-ribulose 5-phosphate (non-oxidative stage)
Step 1 of 1: ribose-5-phosphate isomerase (EC 5.3.1.6). Genes: rpiA (NIES2135_38280, A0A1Z4JJS2)
  aldehydo-D-ribose 5-phosphate = D-ribulose 5-phosphate [RHEA:14657]

Sub-pathway: D-glyceraldehyde 3-phosphate and beta-D-fructose 6-phosphate from D-ribose 5-phosphate and D-xylulose 5-phosphate (non-oxidative stage)
Step 2 of 3: transaldolase (EC 2.2.1.2). Genes: tal (NIES2135_08210, A0A1Z4JBE5), tal (NIES2135_25590, A0A1Z4JG36)
  D-sedoheptulose 7-phosphate + D-glyceraldehyde 3-phosphate = D-erythrose 4-phosphate + beta-D-fructose 6-phosphate [RHEA:17053]

Sub-pathway: D-ribulose 5-phosphate from D-glucose 6-phosphate (oxidative stage)
Step 1 of 3: glucose-6-phosphate dehydrogenase (NADP(+)) (EC 1.1.1.49); glucose-6-phosphate dehydrogenase [NAD(P)(+)] (EC 1.1.1.363). Genes: zwf (NIES2135_08230, A0A1Z4JBC8), zwf (NIES2135_25600, A0A1Z4JG59)
  D-glucose 6-phosphate + NADP(+) = 6-phospho-D-glucono-1,5-lactone + NADPH + H(+) [RHEA:15841]
Step 2 of 3: 6-phosphogluconolactonase (EC 3.1.1.31). Genes: pgl (NIES2135_31020, A0A1Z4JHN6)
  6-phospho-D-glucono-1,5-lactone + H2O = 6-phospho-D-gluconate + H(+) [RHEA:12556]
Step 3 of 3: phosphogluconate dehydrogenase (NADP(+)-dependent, decarboxylating) (EC 1.1.1.44). Genes: NIES2135_15700 (A0A1Z4JDB1)
  6-phospho-D-gluconate + NADP(+) = D-ribulose 5-phosphate + CO2 + NADPH [RHEA:10116]
